EMBL GEMs Criblamydia sequanensis CRIB 18: Glycolysis / Gluconeogenesis
Organism: Criblamydia sequanensis CRIB 18
21 reactions and 25 genes.
The model file names no subsystems; reactions are grouped by the subsystem or pathway that their identifiers have in BiGG, VMH, KEGG or MetaCyc, so a group may be only a fragment of its pathway.

- Ethanol + Nicotinamide adenine dinucleotide phosphate <-> Acetaldehyde + H+ + Nicotinamide adenine dinucleotide phosphate - reduced in the cytosol. Alcohol dehydrogenase (ethanol, NADP) (EC 1.1.1.1, 1.1.1.184, 1.1.1.2), encoded by WP_041016755.1 or WP_041018088.1 or WP_041018524.1.
- D-Glycerate 2-phosphate <-> H2O + Phosphoenolpyruvate in the cytosol. Enolase (EC 4.2.1.11), encoded by WP_041018048.1.
- ADP + H+ + Phosphoenolpyruvate -> ATP + Pyruvate in the cytosol. Pyruvate kinase (EC 2.7.1.40), encoded by WP_041017535.1.
- Coenzyme A + Nicotinamide adenine dinucleotide + Pyruvate -> Acetyl-CoA + CO2 + Nicotinamide adenine dinucleotide - reduced in the cytosol. Pyruvate dehydrogenase (EC 2.3.1.12), encoded by WP_041018083.1 and WP_041018240.1 and WP_041018241.1.
- ATP + H2O + Pyruvate -> AMP + 2 H+ + Phosphoenolpyruvate + Phosphate in the cytosol. Phosphoenolpyruvate synthase (EC 2.7.9.2), encoded by WP_041018384.1.
- Beta D glucose 6 phosphate <-> D-Fructose 6-phosphate in the cytosol. Glucose 6 phosphate isomerase (EC 5.3.1.9), encoded by WP_041018618.1.
- D-Fructose 6-phosphate + Diphosphate -> D-Fructose 1,6-bisphosphate + H+ + Phosphate in the cytosol. Phosphofructokinase (ppi-dependent (EC 2.7.1.90), encoded by WP_053331750.1.
- D-Fructose 1,6-bisphosphate <-> Dihydroxyacetone phosphate + Glyceraldehyde 3-phosphate in the cytosol. Fructose-bisphosphate aldolase (EC 4.1.2.13), encoded by WP_041017426.1.
- Dihydroxyacetone phosphate <-> Glyceraldehyde 3-phosphate in the cytosol. Triose-phosphate isomerase (EC 5.3.1.1), encoded by WP_041018293.1 or WP_041018748.1.
- Glyceraldehyde 3-phosphate + Nicotinamide adenine dinucleotide + Phosphate <-> 3-Phospho-D-glyceroyl phosphate + H+ + Nicotinamide adenine dinucleotide - reduced in the cytosol. Glyceraldehyde-3-phosphate dehydrogenase (EC 1.2.1.59), encoded by WP_041016571.1.
- 3-Phospho-D-glycerate + ATP <-> 3-Phospho-D-glyceroyl phosphate + ADP in the cytosol. Phosphoglycerate kinase (EC 2.7.2.3), encoded by WP_041018293.1.
- D-Glucose 6-phosphate <-> D-Fructose 6-phosphate in the cytosol. Glucose-6-phosphate isomerase (EC 5.3.1.9), encoded by WP_041018618.1.
- Nicotinamide adenine dinucleotide + Dihydrolipolprotein -> H+ + Nicotinamide adenine dinucleotide - reduced + Lipoylprotein in the cytosol. Glycine-cleavage complex (EC 1.8.1.4), encoded by WP_041018083.1.
- ATP + D-Glucose -> ADP + D-Glucose 6-phosphate + H+ in the cytosol. Hexokinase (D-glucose:ATP) (EC 2.7.1.2), encoded by WP_041018297.1.
- GTP + Oxaloacetate -> CO2 + GDP + Phosphoenolpyruvate in the cytosol. PEPCK re (EC 4.1.1.32), encoded by WP_053331979.1.
- D-Glycerate 2-phosphate <-> 3-Phospho-D-glycerate in the cytosol. Phosphoglycerate mutase (EC 5.4.2.12), encoded by WP_041018130.1 or WP_041018379.1 or WP_041018739.1.
- Glycogen -> Branching glycogen in the cytosol. 1,4-alpha-glucan branching enzyme (glycogen -> bglycogen) (EC 2.4.1.18), encoded by WP_041016798.1 or WP_053331710.1.
- Branching glycogen -> Glycogen in the cytosol. Glycogen debranching enzyme (bglycogen -> glycogen) (EC 2.4.1.18), no gene assigned.
- Glycogen + Phosphate -> D-Glucose 1-phosphate in the cytosol. Glycogen phosphorylase, encoded by WP_041016798.1 or WP_041017496.1 or WP_041018506.1.
- ATP + D-Glucose 1-phosphate + H+ -> ADPglucose + Diphosphate in the cytosol. Glucose-1-phosphate adenylyltransferase (EC 2.7.7.27), no gene assigned.
- ADPglucose -> ADP + Glycogen + H+ in the cytosol. Glycogen synthase (ADPGlc) (EC 2.4.1.21), encoded by WP_041016448.1.